L-histidine biosynthesis in Mobilisporobacter senegalensis

Class: Amino-acid biosynthesis. Proteins placed by automatic annotation (unreviewed entries).

Sub-pathway: L-histidine from 5-phospho-alpha-D-ribose 1-diphosphate
Step 1 of 9: ATP phosphoribosyltransferase (EC 2.4.2.17). Genes: hisG (EDD66_103271, A0A3N1XRS3)
  1-(5-phospho-beta-D-ribosyl)-ATP + diphosphate = 5-phospho-alpha-D-ribose 1-diphosphate + ATP [RHEA:18473]
Step 3 of 9: phosphoribosyl-AMP cyclohydrolase (EC 3.5.4.19); phosphoribosyl-ATP diphosphatase (EC 3.6.1.31). Genes: hisI (EDD66_103267, A0A3N1XT45)
  1-(5-phospho-beta-D-ribosyl)-5'-AMP + H2O = 1-(5-phospho-beta-D-ribosyl)-5-[(5-phospho-beta-D-ribosylamino)methylideneamino]imidazole-4-carboxamide [RHEA:20049]
  1-(5-phospho-beta-D-ribosyl)-ATP + H2O = 1-(5-phospho-beta-D-ribosyl)-5'-AMP + diphosphate + H(+) [RHEA:22828]
Step 4 of 9: 1-(5-phosphoribosyl)-5-[(5-phosphoribosylamino)methylideneamino]imidazole-4-carboxamide isomerase (EC 5.3.1.16). Genes: hisA (EDD66_103268, A0A3N1XVX7)
  1-(5-phospho-beta-D-ribosyl)-5-[(5-phospho-beta-D-ribosylamino)methylideneamino]imidazole-4-carboxamide = 5-[(5-phospho-1-deoxy-D-ribulos-1-ylimino)methylamino]-1-(5-phospho-beta-D-ribosyl)imidazole-4-carboxamide [RHEA:15469]
Step 5 of 9: imidazole glycerol-phosphate synthase (EC 4.3.2.10). Genes: hisF (EDD66_103403, A0A3N1XS57)
  5-[(5-phospho-1-deoxy-D-ribulos-1-ylimino)methylamino]-1-(5-phospho-beta-D-ribosyl)imidazole-4-carboxamide + L-glutamine = D-erythro-1-(imidazol-4-yl)glycerol 3-phosphate + 5-amino-1-(5-phospho-beta-D-ribosyl)imidazole-4-carboxamide + L-glutamate + H(+) [RHEA:24793]
Step 5 of 9: imidazole glycerol-phosphate synthase (EC 4.3.2.10); glutaminase (EC 3.5.1.2). Genes: hisH (EDD66_103404, A0A3N1XS56)
  5-[(5-phospho-1-deoxy-D-ribulos-1-ylimino)methylamino]-1-(5-phospho-beta-D-ribosyl)imidazole-4-carboxamide + L-glutamine = D-erythro-1-(imidazol-4-yl)glycerol 3-phosphate + 5-amino-1-(5-phospho-beta-D-ribosyl)imidazole-4-carboxamide + L-glutamate + H(+) [RHEA:24793]
  L-glutamine + H2O = L-glutamate + NH4(+) [RHEA:15889]
Step 6 of 9: imidazoleglycerol-phosphate dehydratase (EC 4.2.1.19). Genes: hisB (EDD66_103269, A0A3N1XRN9)
  D-erythro-1-(imidazol-4-yl)glycerol 3-phosphate = 3-(imidazol-4-yl)-2-oxopropyl phosphate + H2O [RHEA:11040]
Step 7 of 9: histidinol-phosphate transaminase (EC 2.6.1.9). Genes: hisC (EDD66_104186, A0A3N1XPH9)
  L-histidinol phosphate + 2-oxoglutarate = 3-(imidazol-4-yl)-2-oxopropyl phosphate + L-glutamate [RHEA:23744]
Step 8 of 9: histidinol-phosphatase (EC 3.1.3.15). Genes: EDD66_102361 (A0A3N1XVT8)
  L-histidinol phosphate + H2O = L-histidinol + phosphate [RHEA:14465]
Step 9 of 9: histidinol dehydrogenase (EC 1.1.1.23). Genes: hisD (EDD66_103270, A0A3N1XRP5)
  L-histidinol + 2 NAD(+) + H2O = L-histidine + 2 NADH + 3 H(+) [RHEA:20641]

Not placed at a step:
Other members. Genes: hisZ (EDD66_103272, A0A3N1XRS6)
